EMBL GEMs Rhizobium rhizogenes NBRC 13257: Glycine and Serine Metabolism
Organism: Rhizobium rhizogenes NBRC 13257
10 reactions and 18 genes.
The model file names no subsystems; reactions are grouped by the subsystem or pathway that their identifiers have in BiGG, VMH, KEGG or MetaCyc, so a group may be only a fragment of its pathway.

- Nicotinamide adenine dinucleotide phosphate + D-Serine <-> 2-Aminomalonate semialdehyde + H+ + Nicotinamide adenine dinucleotide phosphate - reduced in the cytosol. D-serine dehydrogenase, encoded by WP_042470908.1.
- Nicotinamide adenine dinucleotide phosphate + L-Serine <-> 2-Aminomalonate semialdehyde + H+ + Nicotinamide adenine dinucleotide phosphate - reduced in the cytosol. L-serine dehydrogenase (EC 1.1.1.276), encoded by WP_034520800.1 or WP_042470908.1.
- ATP + (R)-Glycerate -> D-Glycerate 2-phosphate + ADP + H+ in the cytosol. Glycerate kinase (EC 2.7.1.31), encoded by WP_034517669.1.
- 3-Phospho-D-glycerate + Nicotinamide adenine dinucleotide -> 3-Phosphohydroxypyruvate + H+ + Nicotinamide adenine dinucleotide - reduced in the cytosol. Phosphoglycerate dehydrogenase (EC 1.1.1.95), encoded by WP_007688663.1 or WP_012652241.1 or WP_015917931.1 or WP_034516961.1 or WP_034517651.1.
- 3-Phosphohydroxypyruvate + L-Glutamate -> 2-Oxoglutarate + O-Phospho-L-serine in the cytosol. Phosphoserine transaminase (EC 2.6.1.52), encoded by WP_012652242.1.
- H2O + O-Phospho-L-serine -> Phosphate + L-Serine in the cytosol. Phosphoserine phosphatase (L-serine) (EC 3.1.3.3), encoded by WP_042469768.1.
- L-Serine + 5,6,7,8-Tetrahydrofolate <-> Glycine + H2O + 5,10-Methylenetetrahydrofolate in the cytosol. Glycine hydroxymethyltransferase, reversible (EC 2.1.2.1), encoded by WP_007692804.1.
- Acetyl-CoA + Glycine <-> L-2-Amino-3-oxobutanoate + Coenzyme A in the cytosol. Glycine C-acetyltransferase (EC 2.3.1.37), encoded by WP_034517893.1 or WP_042475343.1.
- L-Serine -> Ammonium + Pyruvate in the cytosol. L-serine deaminase (EC 4.3.1.19), encoded by WP_012652722.1 or WP_034518186.1 or WP_037221231.1.
- Nicotinamide adenine dinucleotide + L-Threonine -> L-2-Amino-3-oxobutanoate + H+ + Nicotinamide adenine dinucleotide - reduced in the cytosol. L-threonine dehydrogenase (EC 1.1.1.103), encoded by WP_012651899.1 or WP_042472745.1.